LPS core biosynthesis in Nitrospirillum viridazoti CBAmc

Class: Bacterial outer membrane biogenesis. Proteins placed by automatic annotation (unreviewed entries).

Member: lipid IVA 3-deoxy-D-manno-octulosonic acid transferase (EC 2.4.99.12). Genes: Y958_11235 (A0A248JTA5)
  lipid IVA (E. coli) + CMP-3-deoxy-beta-D-manno-octulosonate = alpha-Kdo-(2->6)-lipid IVA (E. coli) + CMP + H(+) [RHEA:28066]
